Glycolysis in Mycobacterium tuberculosis H37Rv

Genome GCF_000195955.2 (Actinomycetota); 10 of 18 orthologous groups present.

- Pgi, Glucose-6-phosphate isomerase (COG0166; EC 5.3.1.9): Rv0946c (NP_215461.1, 553 aa)
- PfkA, 6-phosphofructokinase, ATP- or PPi-dependent (COG0205; EC 2.7.1.11;EC 2.7.1.90): Rv3010c (NP_217526.1, 343 aa)
- RbsK, 6-phosphofructokinase, ribokinase family (COG0524; EC 2.7.1.11): Rv2202c (NP_216718.1, 324 aa), Rv2436 (NP_216952.1, 304 aa)
- Fba, Fructose bisphosphate aldolase, class II (COG0191; EC 4.1.2.13): Rv0363c (NP_214877.1, 344 aa)
- TpiA, Triosephosphate isomerase (COG0149; EC 5.3.1.1): Rv1438 (NP_215954.1, 261 aa)
- GapA, Glyceraldehyde-3-phosphate dehydrogenase (COG0057; EC 1.2.1.12): Rv1436 (NP_215952.1, 339 aa)
- Pgk, 3-phosphoglycerate kinase (COG0126; EC 2.7.2.3): Rv1437 (NP_215953.1, 412 aa)
- GpmA, Phosphoglycerate mutase, BPG-dependent (COG0588; EC 5.4.2.11): Rv0489 (YP_177731.1, 249 aa)
- Eno, Enolase (COG0148; EC 4.2.1.11): Rv1023 (NP_215539.1, 429 aa)
- PykF, Pyruvate kinase (COG0469; EC 2.7.1.40): Rv1617 (NP_216133.1, 472 aa)
Not found in this genome: Glk (COG0837), Hxk (COG5026), OxdD (COG2140), Pfk2 (COG4809), Fba1 (COG3588), FbaB (COG1830), GpmI (COG0696), ApgM (COG3635)
